# Histidine metabolism - Vibrio natriegens
KEGG pathway vna00340
Organism: Vibrio natriegens (Prokaryotes > Bacteria > other Gammaproteobacteria > Vibrio)
The steps and any description are KEGG's general ones. This genome's genes are matched to them by orthology.
Only part of this genome's gene assignments is listed here.
Class: Metabolism > Amino acid metabolism

Histidine biosynthesis, PRPP => histidine (module M00026, complete in this genome)
(1) 5-Phospho-alpha-D-ribose 1-diphosphate <=> 1-(5-Phospho-D-ribosyl)-ATP. 1-(5-Phospho-D-ribosyl)-ATP + Diphosphate <=> ATP + 5-Phospho-alpha-D-ribose 1-diphosphate (R01071, EC 2.4.2.17). Catalysed by ATP phosphoribosyltransferase: hisG (PN96_07800).
(2) 1-(5-Phospho-D-ribosyl)-ATP => Phosphoribosyl-AMP. 1-(5-Phospho-D-ribosyl)-ATP + H2O <=> Phosphoribosyl-AMP + Diphosphate (R04035, EC 3.6.1.31). Catalysed by phosphoribosyl-AMP cyclohydrolase / phosphoribosyl-ATP pyrophosphohydrolase: PN96_07765.
(3) Phosphoribosyl-AMP => 5-(5-Phospho-D-ribosylaminoformimino)-1-(5-phosphoribosyl)-imidazole-4-carboxamide. Phosphoribosyl-AMP + H2O <=> 5-(5-Phospho-D-ribosylaminoformimino)-1-(5-phosphoribosyl)-imidazole-4-carboxamide (R04037, EC 3.5.4.19). Catalysed by phosphoribosyl-AMP cyclohydrolase / phosphoribosyl-ATP pyrophosphohydrolase: PN96_07765.
(4) 5-(5-Phospho-D-ribosylaminoformimino)-1-(5-phosphoribosyl)-imidazole-4-carboxamide <=> N-(5'-Phospho-D-1'-ribulosylformimino)-5-amino-1-(5''-phospho-D-ribosyl)-4-imidazolecarboxamide (R04640, EC 5.3.1.16). Catalysed by phosphoribosylformimino-5-aminoimidazole carboxamide ribotide isomerase: PN96_07775.
(5) N-(5'-Phospho-D-1'-ribulosylformimino)-5-amino-1-(5''-phospho-D-ribosyl)-4-imidazolecarboxamide => D-erythro-1-(Imidazol-4-yl)glycerol 3-phosphate. N-(5'-Phospho-D-1'-ribulosylformimino)-5-amino-1-(5''-phospho-D-ribosyl)-4-imidazolecarboxamide + L-Glutamine <=> D-erythro-1-(Imidazol-4-yl)glycerol 3-phosphate + 1-(5'-Phosphoribosyl)-5-amino-4-imidazolecarboxamide + L-Glutamate (R04558, EC 4.3.2.10). Catalysed by imidazole glycerol-phosphate synthase subunit HisF: PN96_07770; imidazole glycerol-phosphate synthase subunit HisH: PN96_07780.
(6) D-erythro-1-(Imidazol-4-yl)glycerol 3-phosphate => 3-(Imidazol-4-yl)-2-oxopropyl phosphate. D-erythro-1-(Imidazol-4-yl)glycerol 3-phosphate <=> 3-(Imidazol-4-yl)-2-oxopropyl phosphate + H2O (R03457, EC 4.2.1.19). Catalysed by imidazoleglycerol-phosphate dehydratase / histidinol-phosphatase: PN96_07785.
(7) 3-(Imidazol-4-yl)-2-oxopropyl phosphate <=> L-Histidinol phosphate. L-Histidinol phosphate + 2-Oxoglutarate <=> 3-(Imidazol-4-yl)-2-oxopropyl phosphate + L-Glutamate (R03243, EC 2.6.1.9). Catalysed by histidinol-phosphate aminotransferase: PN96_07790, PN96_17550.
(8) L-Histidinol phosphate => L-Histidinol. L-Histidinol phosphate + H2O <=> L-Histidinol + Orthophosphate (R03013, EC 3.1.3.15). Catalysed by imidazoleglycerol-phosphate dehydratase / histidinol-phosphatase: PN96_07785.
(9) L-Histidinol => L-Histidinal. L-Histidinol + NAD+ <=> L-Histidinal + NADH + H+ (R03012, EC 1.1.1.23). Catalysed by histidinol dehydrogenase: hisD (PN96_07795).
(10) L-Histidinal => L-Histidine. L-Histidinal + H2O + NAD+ <=> L-Histidine + NADH + H+ (R01163, EC 1.1.1.23). Catalysed by histidinol dehydrogenase: hisD.

Histidine degradation, histidine => N-formiminoglutamate => glutamate (module M00045, complete in this genome)
(1) L-Histidine => Urocanate. L-Histidine <=> Urocanate + Ammonia (R01168, EC 4.3.1.3). Catalysed by histidine ammonia-lyase: PN96_17630.
(2) Urocanate => 4-Imidazolone-5-propanoate. 4-Imidazolone-5-propanoate <=> Urocanate + H2O (R02914, EC 4.2.1.49). Catalysed by urocanate hydratase: PN96_17635.
(3) 4-Imidazolone-5-propanoate => N-Formimino-L-glutamate. 4-Imidazolone-5-propanoate + H2O <=> N-Formimino-L-glutamate (R02288, EC 3.5.2.7). Catalysed by imidazolonepropionase: PN96_07205.
(4) N-Formimino-L-glutamate => N-Formyl-L-glutamate. Reaction R02286.
(5) N-Formyl-L-glutamate => L-Glutamate. Reaction R00525.
- Alternative to steps 4-5: N-Formimino-L-glutamate => L-Glutamate. N-Formimino-L-glutamate + H2O <=> L-Glutamate + Formamide (R02285, EC 3.5.3.8). Catalysed by formiminoglutamase: PN96_07210.

Further reactions
- L-Glutamate + L-Cysteine => gamma-L-Glutamyl-L-cysteine. ATP + L-Glutamate + L-Cysteine <=> ADP + Orthophosphate + gamma-L-Glutamyl-L-cysteine (R00894, EC 6.3.2.2). Catalysed by glutamate---cysteine ligase: PN96_01235.
- Imidazole-4-acetaldehyde => Imidazole-4-acetate. Imidazole-4-acetaldehyde + NAD+ + H2O <=> Imidazole-4-acetate + NADH + H+ (R04065, EC 1.2.1.3). Catalysed by aldehyde dehydrogenase (NAD+): PN96_15085.

Modules complete in this genome
- Histidine biosynthesis, PRPP => histidine (M00026)
- Histidine degradation, histidine => N-formiminoglutamate => glutamate (M00045)
